Organism: Sphingomonas kaistensis. Proteins placed by automatic annotation (unreviewed entries).

Sub-pathway: (S)-malate from isocitrate
Step 2 of 2: malate synthase (EC 2.3.3.9). Genes: glcB (GGQ97_000690, A0A7X6BGC9)
  glyoxylate + acetyl-CoA + H2O = (S)-malate + CoA + H(+) [RHEA:18181]

Pathway: glyoxylate cycle (carbohydrate metabolism) in Sphingomonas kaistensis.
